One subsystem of EMBL GEMs Psychroflexus tropicus DSM 15496, a genome-scale metabolic model of Psychroflexus tropicus DSM 15496: 4 reactions and 3 genes.
The model file names no subsystems; reactions are grouped by the subsystem or pathway that their identifiers have in BiGG, VMH, KEGG or MetaCyc, so a group may be only a fragment of its pathway.

1. L-alanine dehydrogenase, EC 1.4.1.1
   L-Alanine + H2O + NAD+ => H+ + NADH + Ammonium + Pyruvate  (cytosol)
   Genes: WP_019038653.1

2. Phenylacetate-CoA ligase (indoleacetate)
   ATP + CoA + Indole 3 acetate => AMP + Diphosphate + S-2-(indol-3-yl)acetyl-CoA  (cytosol)

3. PUTA3, EC 1.2.1.88
   L-Glutamate 5-semialdehyde + H2O + NAD+ => L-Glutamate + 2 H+ + NADH  (cytosol)
   Genes: WP_019038129.1

4. Ornithine transacetylase, EC 2.3.1.35
   N2-Acetyl-L-ornithine + L-Glutamate <=> N-Acetyl-L-glutamate + Ornithine  (cytosol)
   Genes: WP_026302697.1

Subsystem: Amino Acid Metabolism